Protein homeostasis > proteolysis > serine-type peptidase activities
Prasinoderma coloniale, MapMan bin assignment (PLAZA 5.0)

Identifier: 19.4.2
Parent bin: Protein homeostasis > proteolysis
Child terms with annotated genes: Protein homeostasis > proteolysis > serine-type peptidase activities > S8-class protease (subtilisin) families (2); Protein homeostasis > proteolysis > serine-type peptidase activities > S9-class plastidial glutamyl peptidase (CGEP) (1); Protein homeostasis > proteolysis > serine-type peptidase activities > S10-class serine carboxypeptidase (SCPL) (7); Protein homeostasis > proteolysis > serine-type peptidase activities > S1-class protease (Deg) (7); Protein homeostasis > proteolysis > serine-type peptidase activities > S16-class protease (LON) (4); Protein homeostasis > proteolysis > serine-type peptidase activities > S54-class protease (RBL)) (9); Protein homeostasis > proteolysis > serine-type peptidase activities > S28-class serine carboxypeptidase (5); Protein homeostasis > proteolysis > serine-type peptidase activities > mitochondrion Clp-type protease complex (2); Protein homeostasis > proteolysis > serine-type peptidase activities > chloroplast Clp-type protease complex (4)

Protein homeostasis > proteolysis > serine-type peptidase activities > S8-class protease (subtilisin) families (2):
PRCOL_00005219, PRCOL_00005929

Protein homeostasis > proteolysis > serine-type peptidase activities > S9-class plastidial glutamyl peptidase (CGEP) (1):
- PRCOL_00005843

Protein homeostasis > proteolysis > serine-type peptidase activities > S10-class serine carboxypeptidase (SCPL) (7):
PRCOL_00002527, PRCOL_00003185, PRCOL_00003866, PRCOL_00006933, PRCOL_00003056, PRCOL_00004440, PRCOL_00004992

Protein homeostasis > proteolysis > serine-type peptidase activities > S1-class protease (Deg) (7):
PRCOL_00000041, PRCOL_00000212, PRCOL_00001746, PRCOL_00002011, PRCOL_00003729, PRCOL_00003861, PRCOL_00004402

Protein homeostasis > proteolysis > serine-type peptidase activities > S16-class protease (LON) (4):
PRCOL_00006160, PRCOL_00005671, PRCOL_00000859, PRCOL_00001361

Protein homeostasis > proteolysis > serine-type peptidase activities > S54-class protease (RBL)) (9):
PRCOL_00000202 PRCOL_00000970 PRCOL_00003251 PRCOL_00004536 PRCOL_00004972 PRCOL_00005434 PRCOL_00006238 PRCOL_00006255 PRCOL_00007005

Protein homeostasis > proteolysis > serine-type peptidase activities > S28-class serine carboxypeptidase (5):
PRCOL_00003180, PRCOL_00002015, PRCOL_00006626, PRCOL_00001003, PRCOL_00003411

Protein homeostasis > proteolysis > serine-type peptidase activities > mitochondrion Clp-type protease complex (2):
- PRCOL_00003151
- PRCOL_00004774

Protein homeostasis > proteolysis > serine-type peptidase activities > chloroplast Clp-type protease complex (4):
- PRCOL_00004878
- PRCOL_00003868
- PRCOL_00002464
- PRCOL_00000845
